FGF14: predicted functional interactions
Reactome functional interaction network. Organism: Homo sapiens.

- FGF14 has a predicted functional interaction (classifier score) with FGF11 (0.93), FGF12 (0.92).